One subsystem of EMBL GEMs Lactobacillus xiangfangensis LMG 26013, a genome-scale metabolic model of Lactobacillus xiangfangensis LMG 26013: 4 reactions and 6 genes.
The model file names no subsystems; reactions are grouped by the subsystem or pathway that their identifiers have in BiGG, VMH, KEGG or MetaCyc, so a group may be only a fragment of its pathway.

1. Beta-glucosidase, EC 3.2.1.74
   H2O + Cellobiose => 2 D-Glucose  (cytosol)
   Genes: WP_057706392.1

2. Beta-glucoside kinase
   ATP + H2O + Cellobiose => ADP + D-Glucose 6-phosphate + D-Glucose + H+  (cytosol)
   Genes: WP_057705977.1

3. Alpha glucosidase, EC 3.2.1.20
   H2O + Maltose => 2 D-Glucose  (cytosol)
   Genes: WP_057705987.1 or WP_057706231.1 or WP_057706236.1

4. Maltose phosphorylase, EC 2.4.1.8
   Maltose + Phosphate => D-Glucose + Beta D Glucose 1 phosphate  (cytosol)
   Genes: WP_057706233.1

Subsystem: Starch and sucrose metabolism